Lipids in Pseudoxanthomonas suwonensis 11 1
Subsystem of EMBL GEMs Pseudoxanthomonas suwonensis 11 1, a genome-scale metabolic model of Pseudoxanthomonas suwonensis 11 1. It holds 6 reactions and 3 genes.
The model file names no subsystems; reactions are grouped by the subsystem or pathway that their identifiers have in BiGG, VMH, KEGG or MetaCyc, so a group may be only a fragment of its pathway.

- Acetyl-CoA + Decanoyl CoA <=> 3-Oxododecanoyl-CoA + CoA in the cytosol. Acetyl CoA C acyltransferase  decanoyl CoA (EC 2.3.1.16), encoded by WP_013535066.1.
- Acetyl-CoA + Dodecanoyl CoA n C120CoA <=> 3-Oxotetradecanoyl-CoA + CoA in the cytosol. Acetyl CoA C acyltransferase  dodecanoyl CoA, encoded by WP_013535066.1.
- O2 + 2 2-Methylbutanoyl-CoA => 2 H2O + 2 Trans-2-Methylbut-2-enoyl-CoA in the cytosol. Acyl CoA dehydrogenase  2 methylbutnoyl CoA (EC 1.3.99.2), encoded by WP_013535466.1.
- NAD+ + Decanoyl CoA <=> Trans-Dec-2-enoyl-CoA + H+ + NADH in the cytosol. Acyl CoA dehydrogenase  decanoyl CoA (EC 1.1.1, 1.3.99.3), encoded by WP_013535466.1.
- NAD+ + Dodecanoyl CoA n C120CoA <=> H+ + NADH + Trans Dodec 2 enoyl CoA in the cytosol. Acyl CoA dehydrogenase  dodecanoyl CoA, encoded by WP_013535466.1.
- NAD+ + 3-Hydroxy-2-methylpropanoate => H+ + NADH + S Methylmalonate semialdehyde in the cytosol. 3 hydroxyacyl CoA dehydrogenase, encoded by WP_013535067.1.

Genes: WP_013535066.1, WP_013535466.1, WP_013535067.1